# Glycine, serine and threonine metabolism - Pantherophis guttatus (corn snake)
KEGG pathway pgut00260
Organism: Pantherophis guttatus (corn snake) (Eukaryotes > Animals > Reptiles > Squamata)
Derived from the reference map by orthology, which does not show that the pathway is active here.
Class: Metabolism > Amino acid metabolism

## Serine biosynthesis, glycerate-3P => serine (module M00020, complete in this genome)
Step 1: 3-Phospho-D-glycerate <=> 3-Phosphonooxypyruvate. 3-Phospho-D-glycerate + NAD+ <=> 3-Phosphonooxypyruvate + NADH + H+ (R01513, EC 1.1.1.95). Catalysed by D-3-phosphoglycerate dehydrogenase / 2-oxoglutarate reductase: PHGDH (117661263).
Step 2: 3-Phosphonooxypyruvate <=> O-Phospho-L-serine. O-Phospho-L-serine + 2-Oxoglutarate <=> 3-Phosphonooxypyruvate + L-Glutamate (R04173, EC 2.6.1.52). Catalysed by phosphoserine aminotransferase: PSAT1 (117661415).
Step 3: O-Phospho-L-serine => L-Serine. O-Phospho-L-serine + H2O <=> L-Serine + Orthophosphate (R00582, EC 3.1.3.3). Catalysed by phosphoserine phosphatase: PSPH (117667541).

## Betaine biosynthesis, choline => betaine (module M00555, complete in this genome)
Step 1: Choline => Betaine aldehyde. Choline + Acceptor <=> Betaine aldehyde + Reduced acceptor (R01025, EC 1.1.99.1). Catalysed by choline dehydrogenase: CHDH (117677163).
Step 2: Betaine aldehyde => Betaine. Betaine aldehyde + NAD+ + H2O <=> Betaine + NADH + 2 H+ (R02565, EC 1.2.1.8). Catalysed by aldehyde dehydrogenase family 7 member A1: ALDH7A1 (117661316). Alternatively: Betaine aldehyde + NADP+ + H2O <=> Betaine + NADPH + 2 H+ (R02566, EC 1.2.1.8). Catalysed by aldehyde dehydrogenase family 7 member A1: ALDH7A1.

## Betaine metabolism, animals, betaine => glycine (module M00974, complete in this genome)
Step 1: Betaine => N,N-Dimethylglycine. Betaine + L-Homocysteine <=> N,N-Dimethylglycine + L-Methionine (R02821, EC 2.1.1.5). Catalysed by betaine-homocysteine S-methyltransferase: 117679272.
Step 2: N,N-Dimethylglycine => Sarcosine. N,N-Dimethylglycine + Tetrahydrofolate + Electron-transferring flavoprotein <=> Sarcosine + 5,10-Methylenetetrahydrofolate + Reduced electron-transferring flavoprotein (R01565, EC 1.5.8.4). Catalysed by dimethylglycine dehydrogenase: DMGDH (117679271).
Step 3: Sarcosine => Glycine. Sarcosine + Tetrahydrofolate + Electron-transferring flavoprotein <=> Glycine + 5,10-Methylenetetrahydrofolate + Reduced electron-transferring flavoprotein (R00611, EC 1.5.8.3). Catalysed by sarcosine dehydrogenase: SARDH (117671326).

## Cysteine biosynthesis, homocysteine + serine => cysteine (module M00338, complete in this genome)
Step 1: L-Serine + L-Homocysteine => L-Cystathionine. L-Serine + L-Homocysteine <=> L-Cystathionine + H2O (R01290, EC 4.2.1.22). Catalysed by cystathionine beta-synthase: 117669391, 117669452.
Step 2: L-Cystathionine <=> L-Cysteine. L-Cystathionine + H2O <=> L-Cysteine + Ammonia + 2-Oxobutanoate (R01001, EC 4.4.1.1). Catalysed by cystathionine gamma-lyase: CTH (117674955).

## Creatine pathway (module M00047, complete in this genome)
Step 1: L-Arginine => Guanidinoacetate. L-Arginine + Glycine <=> L-Ornithine + Guanidinoacetate (R00565, EC 2.1.4.1). Catalysed by glycine amidinotransferase: GATM (117675722).
Step 2: Guanidinoacetate => Creatine. S-Adenosyl-L-methionine + Guanidinoacetate <=> S-Adenosyl-L-homocysteine + Creatine (R01883, EC 2.1.1.2). Catalysed by guanidinoacetate N-methyltransferase: GAMT (117668564).
Step 3: Creatine => Phosphocreatine. ATP + Creatine <=> ADP + Phosphocreatine (R01881, EC 2.7.3.2). Catalysed by creatine kinase: CKB (117666021), CKMT1A (117676236), CKMT2 (117679345), 132712269; creatine kinase M-type: CKM (117677817).
Step 4: Phosphocreatine => Creatinine. Phosphocreatine <=> Creatinine + Orthophosphate (R07420). Non-enzymatic.

## Betaine degradation, bacteria, betaine => pyruvate (module M00975, partly present)
Step 1: Betaine => N,N-Dimethylglycine. Reaction R13016. No gene is listed for this step.
Step 2: N,N-Dimethylglycine => Sarcosine. Reaction R01565 (DMGDH), as in step 2 of module M00974.
Step 3: Sarcosine => Glycine. Reaction R00610 or R12967 or R13029. No gene is listed for this step.
Step 4: Glycine <=> L-Serine. 5,10-Methylenetetrahydrofolate + Glycine + H2O <=> Tetrahydrofolate + L-Serine (R00945, EC 2.1.2.1). Catalysed by glycine hydroxymethyltransferase: SHMT2 (117666528), SHMT1 (117679512).
Step 5: L-Serine => Pyruvate. L-Serine <=> Pyruvate + Ammonia (R00220, EC 4.3.1.17, 4.3.1.19). Catalysed by threonine dehydratase: 117669190; L-serine/L-threonine ammonia-lyase: SDS (117657920), SDSL (117657923).

## Glycine cleavage system (module M00621, partly present)
Step 1: Glycine + Lipoylprotein <=> [Protein]-S8-aminomethyldihydrolipoyllysine + CO2 (R03425, EC 1.4.4.2). Catalysed by glycine cleavage system P protein (glycine dehydrogenase): GLDC (117661500).
Step 2: [Protein]-S8-aminomethyldihydrolipoyllysine + Tetrahydrofolate <=> Dihydrolipoylprotein + 5,10-Methylenetetrahydrofolate + Ammonia (R04125, EC 2.1.2.10). Catalysed by glycine cleavage system T protein (aminomethyltransferase): AMT (117679385).
Step 3: Dihydrolipoylprotein => Lipoylprotein. Reaction R03815. No gene is listed for this step.
Step 4: From the substrate of step 2: Glycine + Tetrahydrofolate => Ammonia + 5,10-Methylenetetrahydrofolate. Glycine + Tetrahydrofolate + NAD+ <=> 5,10-Methylenetetrahydrofolate + Ammonia + CO2 + NADH + H+ (R01221, EC 1.4.1.27). Catalysed by glycine cleavage system P protein (glycine dehydrogenase): GLDC; glycine cleavage system T protein (aminomethyltransferase): AMT; glycine cleavage system H protein: GCSH (117670359).

## Further reactions
- Glycine => Glyoxylate. Glycine + H2O + Oxygen <=> Glyoxylate + Ammonia + Hydrogen peroxide (R00366, EC 1.4.3.3). Catalysed by D-amino-acid oxidase: DAO (117672274), 132709070.
- Glycine <=> Sarcosine. S-Adenosyl-L-methionine + Glycine <=> S-Adenosyl-L-homocysteine + Sarcosine (R00367, EC 2.1.1.20). Catalysed by glycine N-methyltransferase: GNMT (117671591).
- Glycine <=> L-2-Amino-3-oxobutanoic acid. Acetyl-CoA + Glycine <=> CoA + L-2-Amino-3-oxobutanoic acid (R00371, EC 2.3.1.29). Catalysed by glycine C-acetyltransferase: GCAT (117655462).
- Aminoacetone => Methylglyoxal. Aminoacetone + H2O + Oxygen <=> Methylglyoxal + Ammonia + Hydrogen peroxide (R02529, EC 1.4.3.21, 1.4.3.4). Catalysed by monoamine oxidase: 117669427, 117669428; primary-amine oxidase: 117664844, 117664845, 117678806.
- Glycine <=> Glyoxylate. Glycine + 2-Oxoglutarate <=> Glyoxylate + L-Glutamate (R00372, EC 2.6.1.44). Catalysed by alanine-glyoxylate transaminase / (R)-3-amino-2-methylpropionate-pyruvate transaminase: AGXT2 (117679997); alanine-glyoxylate transaminase / serine-glyoxylate transaminase / serine-pyruvate transaminase: AGXT (117678511).
- Glycine => 5-Aminolevulinate. Succinyl-CoA + Glycine <=> 5-Aminolevulinate + CoA + CO2 (R00830, EC 2.3.1.37). Catalysed by 5-aminolevulinate synthase: ALAS2 (117675454), ALAS1 (117678380).
- L-Threonine => 2-Oxobutanoate. L-Threonine <=> 2-Oxobutanoate + Ammonia (R00996, EC 4.3.1.19). Catalysed by threonine dehydratase: 117669190; L-serine/L-threonine ammonia-lyase: SDS, SDSL.
- L-Threonine => L-2-Amino-3-oxobutanoic acid. L-Threonine + NAD+ <=> L-2-Amino-3-oxobutanoic acid + NADH + H+ (R01465, EC 1.1.1.103). Catalysed by threonine 3-dehydrogenase: 117667717.
- L-Serine <=> Hydroxypyruvate. L-Serine + Pyruvate <=> Hydroxypyruvate + L-Alanine (R00585, EC 2.6.1.51). Catalysed by alanine-glyoxylate transaminase / serine-glyoxylate transaminase / serine-pyruvate transaminase: AGXT.
- L-Serine <=> Glycine. L-Serine + Glyoxylate <=> Hydroxypyruvate + Glycine (R00588, EC 2.6.1.45). Catalysed by alanine-glyoxylate transaminase / serine-glyoxylate transaminase / serine-pyruvate transaminase: AGXT.
- D-Serine <=> Pyruvate. D-Serine <=> Pyruvate + Ammonia (R00221, EC 4.3.1.18). Catalysed by D-serine ammonia-lyase: 117659775.
- L-Serine => L-Cysteine. L-Serine + Hydrogen sulfide <=> L-Cysteine + H2O (R00891, EC 4.2.1.22). Catalysed by cystathionine beta-synthase: 117669391, 117669452.
- D-Glycerate <=> Hydroxypyruvate. D-Glycerate + NAD+ <=> Hydroxypyruvate + NADH + H+ (R01388, EC 1.1.1.81). Catalysed by glyoxylate/hydroxypyruvate reductase: GRHPR (117661686).
- D-Glycerate <=> Hydroxypyruvate. D-Glycerate + NADP+ <=> Hydroxypyruvate + NADPH + H+ (R01392, EC 1.1.1.79, 1.1.1.81). Catalysed by glyoxylate/hydroxypyruvate reductase: GRHPR.
- D-Glycerate => 2-Phospho-D-glycerate. D-Glycerate + ATP <=> 2-Phospho-D-glycerate + ADP (R08572, EC 2.7.1.165). Catalysed by glycerate 2-kinase: GLYCTK (117678424).
- 2-Phospho-D-glycerate <=> 3-Phospho-D-glycerate (R01518, EC 5.4.2.11). Catalysed by 2,3-bisphosphoglycerate-dependent phosphoglycerate mutase: PGAM2 (117677044), PGAM1 (117678602); bisphosphoglycerate/phosphoglycerate mutase: BPGM (117655757).

## Modules complete in this genome
- Serine biosynthesis, glycerate-3P => serine (M00020)
- Cysteine biosynthesis, homocysteine + serine => cysteine (M00338)
- Creatine pathway (M00047)
- Betaine biosynthesis, choline => betaine (M00555)
- Betaine metabolism, animals, betaine => glycine (M00974)
